Phosphatidylglycerol biosynthesis in Vagococcus vulneris

Class: Phospholipid metabolism. Proteins placed by automatic annotation (unreviewed entries).

Sub-pathway: phosphatidylglycerol from CDP-diacylglycerol
Step 1 of 2: CDP-diacylglycerol--glycerol-3-phosphate 1-phosphatidyltransferase (EC 2.7.8.5). Genes: CBF37_09540 (A0A429ZV68)
  a CDP-1,2-diacyl-sn-glycerol + sn-glycerol 3-phosphate = a 1,2-diacyl-sn-glycero-3-phospho-(1'-sn-glycero-3'-phosphate) + CMP + H(+) [RHEA:12593]
